Regulon: Vradi07g12770 targets
Species: Vigna radiata
Database: PlantRegMap
Method: promoter scan with the factor's binding motif, no further support

Genes with the motif in their promoter (198):
Vradi0161s00250, Vradi0315s00210, Vradi05g13180, Vradi11g03150, Vradi08g07850, Vradi02g13300, Vradi01g12630, Vradi0413s00010, Vradi04g01920, Vradi0023s00320, Vradi07g14580, Vradi0198s00130, Vradi03g02210, Vradi05g21220, Vradi11g09330, Vradi09g05130, Vradi0187s00060, Vradi08g07920, Vradi04g02560, Vradi03g06800, Vradi06g09490, Vradi01g10480, Vradi04g00900, Vradi04g11140, Vradi06g07740,
Vradi07g05410, Vradi10g04160, Vradi03g09080, Vradi04g02340, Vradi02g12970, Vradi0234s00060, Vradi03g01520, Vradi05g09090, Vradi07g29240, Vradi02g07860, Vradi06g07340, Vradi04g07900, Vradi09g03720, Vradi01g04810, Vradi03g03100, Vradi09g09390, Vradi08g10710, Vradi08g22470, Vradi08g21680, Vradi08g21550, Vradi04g03330, Vradi07g28060, Vradi06g00330, Vradi08g00910, Vradi05g16440,
Vradi07g12790, Vradi02g14330, Vradi01g12390, Vradi07g23930, Vradi07g19400, Vradi04g02110, Vradi05g18450, Vradi07g25610, Vradi07g28170, Vradi05g16720, Vradi06g13480, Vradi06g00550, Vradi05g01690, Vradi0134s00070, Vradi03g01720, Vradi09g01750, Vradi0158s00160, Vradi0153s00050, Vradi03g02990, Vradi0465s00010, Vradi11g03260, Vradi0442s00010, Vradi10g03900, Vradi05g08010, Vradi07g03570,
Vradi07g14630, Vradi07g24540, Vradi04g06480, Vradi02g13960, Vradi02g05650, Vradi05g03210, Vradi07g25810, Vradi07g08890, Vradi05g06980, Vradi0007s00830, Vradi08g01340, Vradi08g14260, Vradi01g13950, Vradi08g21080, Vradi05g19190, Vradi03g07120, Vradi07g03180, Vradi02g09410, Vradi10g11870, Vradi07g03720, Vradi08g17550, Vradi0083s00500, Vradi02g01860, Vradi02g01340, Vradi08g14150,
Vradi05g11400, Vradi09g09170, Vradi11g01810, Vradi03g00170, Vradi07g31120, Vradi0086s00570, Vradi08g07830, Vradi05g01460, Vradi0267s00010, Vradi03g00460, Vradi01g00490, Vradi0043s00610, Vradi08g02510, Vradi05g11020, Vradi07g02950, Vradi0267s00020, Vradi07g01710, Vradi08g08100, Vradi01g13900, Vradi0347s00060, Vradi07g27330, Vradi11g09000, Vradi07g14370, Vradi11g05640, Vradi06g05230,
Vradi05g06300, Vradi06g12370, Vradi03g03090, Vradi07g21460, Vradi07g03610, Vradi07g26940, Vradi02g08100, Vradi10g02070, Vradi0285s00120, Vradi03g02680, Vradi02g08290, Vradi07g16010, Vradi05g14410, Vradi06g10010, Vradi07g09980, Vradi05g06830, Vradi07g09040, Vradi0180s00160, Vradi09g09150, Vradi05g04550, Vradi0007s00560, Vradi0073s00410, Vradi09g07470, Vradi01g09510, Vradi02g14060,
Vradi0635s00020, Vradi05g20240, Vradi07g19140, Vradi02g05550, Vradi07g06750, Vradi08g09530, Vradi04g05910, Vradi07g06990, Vradi0270s00080, Vradi08g10420, Vradi0169s00070, Vradi02g10000, Vradi01g07890, Vradi07g16740, Vradi09g00280, Vradi04g03970, Vradi08g12030, Vradi0387s00060, Vradi07g28300, Vradi08g10470, Vradi01g12890, Vradi05g08310, Vradi02g11340, Vradi06g15230, Vradi07g19900,
Vradi08g01940, Vradi07g26670, Vradi06g08370, Vradi08g15330, Vradi05g01110, Vradi08g13180, Vradi05g10550, Vradi05g15200, Vradi0303s00070, Vradi0785s00010, Vradi10g04350, Vradi06g16850, Vradi10g03740, Vradi07g14030, Vradi0324s00060, Vradi04g00030, Vradi0347s00110, Vradi04g01320, Vradi06g02460, Vradi03g03490, Vradi0134s00330, Vradi05g10870, Vradi0976s00010
